Prephenate biosynthesis in Methylobacter tundripaludum

Class: Metabolic intermediate biosynthesis. Proteins placed by automatic annotation (unreviewed entries).

Sub-pathway: prephenate from chorismate
Step 1 of 1: chorismate mutase (EC 5.4.99.5); prephenate dehydratase (EC 4.2.1.51). Genes: B0F88_10558 (A0A2S6H3G6)
  chorismate = prephenate [RHEA:13897]
  prephenate + H(+) = 3-phenylpyruvate + CO2 + H2O [RHEA:21648]
